Vitamins and Cofactor Biosynthesis in Kaistia granuli DSM 23481 Ko04
Subsystem of EMBL GEMs Kaistia granuli DSM 23481 Ko04, a genome-scale metabolic model of Kaistia granuli DSM 23481 Ko04. It holds 3 reactions and 3 genes.
The model file names no subsystems; reactions are grouped by the subsystem or pathway that their identifiers have in BiGG, VMH, KEGG or MetaCyc, so a group may be only a fragment of its pathway.

1. Acyl Carrier Protein Synthase, EC 3.6.1.-
   CoA + H2O => 2 H+ + Pantetheine 4'-phosphate + Adenosine 3',5'-bisphosphate  (cytosol)
   Genes: WP_018183740.1

2. Oxygen Independent coproporphyrinogen-III oxidase
   2 S-Adenosyl-L-methionine + Coproporphyrinogen III + 2 NADPH + 2 Ferredoxin (oxidized form 4:2) => 2 CO2 + 2 5'-Deoxyadenosine + 2 H+ + 2 L-Methionine + 2 NADP+ + Protoporphyrinogen IX + 2 Ferredoxin (reduced form 4:2)  (cytosol)
   Genes: WP_018182235.1

3. Phosphopantothenate-cysteine ligase, EC 6.3.2.5
   D-4'-Phosphopantothenate + CTP + L-Cysteine => N-((R)-4-Phosphopantothenoyl)-L-cysteine + CDP + H+ + Phosphate  (cytosol)
   Genes: WP_018182446.1